One subsystem of Chaetoceros_gracilis_photo (zimmermann-kogadeeva-group/Practical_Metabolic_modelling), a genome-scale metabolic model of Chaetoceros neogracilis: 1121 reactions and 6 genes (part 4 of 10).
The model file names no subsystems; reactions are grouped by the subsystem or pathway that their identifiers have in BiGG, VMH, KEGG or MetaCyc, so a group may be only a fragment of its pathway.

342. Phospholipid: diacylglycerol acyltransferase (18:1(9Z)/16:0/16:1(9Z))
   1,2-Diacyl-sn-glycerol(18:1(9Z)/16:0) + Phosphatidylcholine(22:6(4Z,7Z,10Z,13Z,16Z,19Z)/16:1(9Z)) => 1-22:6(4Z,7Z,10Z,13Z,16Z,19Z)-2-lysophosphatidylcholine + Triacylglycerol (18:1(9Z)/16:0/16:1(9Z))  (cytosol)
   Genes: g815_t1

343. Phospholipid: diacylglycerol acyltransferase (22:6(4Z,7Z,10Z,13Z,16Z,19Z)/20:5(5Z,8Z,11Z,14Z,17Z)/20:4(5Z,8Z,11Z,14Z))
   1,2-Diacyl-sn-glycerol(22:6(4Z,7Z,10Z,13Z,16Z,19Z)/20:5(5Z,8Z,11Z,14Z,17Z)) + Phosphatidylcholine(14:0/20:4(5Z,8Z,11Z,14Z)) => 1-14:0-2-lysophosphatidylcholine + Triacylglycerol (22:6(4Z,7Z,10Z,13Z,16Z,19Z)/20:5(5Z,8Z,11Z,14Z,17Z)/20:4(5Z,8Z,11Z,14Z))  (cytosol)
   Genes: g815_t1

344. Phospholipid: diacylglycerol acyltransferase (18:1(9Z)/16:0/16:1(9Z))
   1,2-Diacyl-sn-glycerol(18:1(9Z)/16:0) + Phosphatidylethanolamine(14:0/16:1(9Z)) => 1-Acyl-sn-glycero-3-phosphoethanolamine (n-C14:0) + Triacylglycerol (18:1(9Z)/16:0/16:1(9Z))  (cytosol)
   Genes: g815_t1

345. Phospholipid: diacylglycerol acyltransferase (18:1(9Z)/16:0/16:1(9Z))
   1,2-Diacyl-sn-glycerol(18:1(9Z)/16:0) + Phosphatidylethanolamine(16:0/16:1(9Z)) => 1-Acyl-sn-glycero-3-phosphoethanolamine (n-C16:0) + Triacylglycerol (18:1(9Z)/16:0/16:1(9Z))  (cytosol)
   Genes: g815_t1

346. Phospholipid: diacylglycerol acyltransferase (18:1(9Z)/16:0/16:1(9Z))
   1,2-Diacyl-sn-glycerol(18:1(9Z)/16:0) + Phosphatidylethanolamine (dihexadec-9enoyl, n-C16:1) => 1-Acyl-sn-glycero-3-phosphoethanolamine (n-C16:1) + Triacylglycerol (18:1(9Z)/16:0/16:1(9Z))  (cytosol)
   Genes: g815_t1

347. Phospholipid: diacylglycerol acyltransferase (22:6(4Z,7Z,10Z,13Z,16Z,19Z)/20:5(5Z,8Z,11Z,14Z,17Z)/20:4(5Z,8Z,11Z,14Z))
   1,2-Diacyl-sn-glycerol(22:6(4Z,7Z,10Z,13Z,16Z,19Z)/20:5(5Z,8Z,11Z,14Z,17Z)) + Phosphatidylcholine(16:0/20:4(5Z,8Z,11Z,14Z)) => 1-16:0-2-lysophosphatidylcholine + Triacylglycerol (22:6(4Z,7Z,10Z,13Z,16Z,19Z)/20:5(5Z,8Z,11Z,14Z,17Z)/20:4(5Z,8Z,11Z,14Z))  (cytosol)
   Genes: g815_t1

348. Phospholipid: diacylglycerol acyltransferase (18:1(9Z)/16:0/16:1(9Z))
   1,2-Diacyl-sn-glycerol(18:1(9Z)/16:0) + Phosphatidylethanolamine(18:1(9Z)/16:1(9Z)) => 1-Acyl-sn-glycero-3-phosphoethanolamine (n-C18:1) + Triacylglycerol (18:1(9Z)/16:0/16:1(9Z))  (cytosol)
   Genes: g815_t1

349. Phospholipid: diacylglycerol acyltransferase (18:1(9Z)/16:0/16:1(9Z))
   1,2-Diacyl-sn-glycerol(18:1(9Z)/16:0) + Phosphatidylethanolamine(22:6(4Z,7Z,10Z,13Z,16Z,19Z)/16:1(9Z)) => 1-22:6(4Z,7Z,10Z,13Z,16Z,19Z)-2-lysophosphatidylethanolamine + Triacylglycerol (18:1(9Z)/16:0/16:1(9Z))  (cytosol)
   Genes: g815_t1

350. Phospholipid: diacylglycerol acyltransferase (18:1(9Z)/16:0/16:1(9Z))
   1,2-Diacyl-sn-glycerol(18:1(9Z)/16:0) + Phosphatidylethanolamine(18:2(9Z,12Z)/16:1(9Z)) => 1-18:2(9Z,12Z)-2-lysophosphatidylethanolamine + Triacylglycerol (18:1(9Z)/16:0/16:1(9Z))  (cytosol)
   Genes: g815_t1

351. Phospholipid: diacylglycerol acyltransferase (16:1(9Z)/20:4(5Z,8Z,11Z,14Z)/16:0)
   1,2-Diacyl-sn-glycerol(16:1(9Z)/20:4(5Z,8Z,11Z,14Z)) + Phosphatidylcholine(14:0/16:0) => 1-14:0-2-lysophosphatidylcholine + Triacylglycerol (16:1(9Z)/20:4(5Z,8Z,11Z,14Z)/16:0)  (cytosol)
   Genes: g815_t1

352. Phospholipid: diacylglycerol acyltransferase (16:1(9Z)/20:4(5Z,8Z,11Z,14Z)/16:0)
   1,2-Diacyl-sn-glycerol(16:1(9Z)/20:4(5Z,8Z,11Z,14Z)) + Phosphatidylcholine(16:0/16:0) => 1-16:0-2-lysophosphatidylcholine + Triacylglycerol (16:1(9Z)/20:4(5Z,8Z,11Z,14Z)/16:0)  (cytosol)
   Genes: g815_t1

353. Phospholipid: diacylglycerol acyltransferase (16:0/16:0/16:0)
   1,2-Diacyl-sn-glycerol (dihexadecanoyl, n-C16:0) + Phosphatidylcholine(18:2(9Z,12Z)/16:0) => 1-18:2(9Z,12Z)-2-lysophosphatidylcholine + Triacylglycerol (16:0/16:0/16:0)  (cytosol)
   Genes: g815_t1

354. Phospholipid: diacylglycerol acyltransferase (16:1(9Z)/20:4(5Z,8Z,11Z,14Z)/16:0)
   1,2-Diacyl-sn-glycerol(16:1(9Z)/20:4(5Z,8Z,11Z,14Z)) + Phosphatidylcholine(18:0/16:0) => 1-18:0-2-lysophosphatidylcholine + Triacylglycerol (16:1(9Z)/20:4(5Z,8Z,11Z,14Z)/16:0)  (cytosol)
   Genes: g815_t1

355. Phospholipid: diacylglycerol acyltransferase (16:0/16:0/16:0)
   1,2-Diacyl-sn-glycerol (dihexadecanoyl, n-C16:0) + Phosphatidylethanolamine(18:0/16:0) => 1-Acyl-sn-glycero-3-phosphoethanolamine (18:0) + Triacylglycerol (16:0/16:0/16:0)  (cytosol)
   Genes: g815_t1

356. Phospholipid: diacylglycerol acyltransferase (16:1(9Z)/20:4(5Z,8Z,11Z,14Z)/16:0)
   1,2-Diacyl-sn-glycerol(16:1(9Z)/20:4(5Z,8Z,11Z,14Z)) + Phosphatidylcholine(18:1(9Z)/16:0) => 1-18:1(9Z)-2-lysophosphatidylcholine + Triacylglycerol (16:1(9Z)/20:4(5Z,8Z,11Z,14Z)/16:0)  (cytosol)
   Genes: g815_t1

357. Phospholipid: diacylglycerol acyltransferase (16:1(9Z)/20:4(5Z,8Z,11Z,14Z)/16:0)
   1,2-Diacyl-sn-glycerol(16:1(9Z)/20:4(5Z,8Z,11Z,14Z)) + Phosphatidylcholine(22:6(4Z,7Z,10Z,13Z,16Z,19Z)/16:0) => 1-22:6(4Z,7Z,10Z,13Z,16Z,19Z)-2-lysophosphatidylcholine + Triacylglycerol (16:1(9Z)/20:4(5Z,8Z,11Z,14Z)/16:0)  (cytosol)
   Genes: g815_t1

358. Phospholipid: diacylglycerol acyltransferase (16:0/16:0/16:0)
   1,2-Diacyl-sn-glycerol (dihexadecanoyl, n-C16:0) + Phosphatidylethanolamine(20:5(5Z,8Z,11Z,14Z,17Z)/16:0) => 1-20:5(5Z,8Z,11Z,14Z,17Z)-2-lysophosphatidylethanolamine + Triacylglycerol (16:0/16:0/16:0)  (cytosol)
   Genes: g815_t1

359. Phospholipid: diacylglycerol acyltransferase (22:6(4Z,7Z,10Z,13Z,16Z,19Z)/20:5(5Z,8Z,11Z,14Z,17Z)/20:4(5Z,8Z,11Z,14Z))
   1,2-Diacyl-sn-glycerol(22:6(4Z,7Z,10Z,13Z,16Z,19Z)/20:5(5Z,8Z,11Z,14Z,17Z)) + Phosphatidylcholine(18:0/20:4(5Z,8Z,11Z,14Z)) => 1-18:0-2-lysophosphatidylcholine + Triacylglycerol (22:6(4Z,7Z,10Z,13Z,16Z,19Z)/20:5(5Z,8Z,11Z,14Z,17Z)/20:4(5Z,8Z,11Z,14Z))  (cytosol)
   Genes: g815_t1

360. Phospholipid: diacylglycerol acyltransferase (16:1(9Z)/20:4(5Z,8Z,11Z,14Z)/16:0)
   1,2-Diacyl-sn-glycerol(16:1(9Z)/20:4(5Z,8Z,11Z,14Z)) + Phosphatidylethanolamine(14:0/16:0) => 1-Acyl-sn-glycero-3-phosphoethanolamine (n-C14:0) + Triacylglycerol (16:1(9Z)/20:4(5Z,8Z,11Z,14Z)/16:0)  (cytosol)
   Genes: g815_t1

361. Phospholipid: diacylglycerol acyltransferase (16:1(9Z)/20:4(5Z,8Z,11Z,14Z)/16:0)
   1,2-Diacyl-sn-glycerol(16:1(9Z)/20:4(5Z,8Z,11Z,14Z)) + Phosphatidylethanolamine (dihexadecanoyl, n-C16:0) => 1-Acyl-sn-glycero-3-phosphoethanolamine (n-C16:0) + Triacylglycerol (16:1(9Z)/20:4(5Z,8Z,11Z,14Z)/16:0)  (cytosol)
   Genes: g815_t1

362. Phospholipid: diacylglycerol acyltransferase (16:1(9Z)/20:4(5Z,8Z,11Z,14Z)/16:0)
   1,2-Diacyl-sn-glycerol(16:1(9Z)/20:4(5Z,8Z,11Z,14Z)) + Phosphatidylethanolamine(16:1(9Z)/16:0) => 1-Acyl-sn-glycero-3-phosphoethanolamine (n-C16:1) + Triacylglycerol (16:1(9Z)/20:4(5Z,8Z,11Z,14Z)/16:0)  (cytosol)
   Genes: g815_t1

363. Phospholipid: diacylglycerol acyltransferase (16:1(9Z)/20:4(5Z,8Z,11Z,14Z)/16:0)
   1,2-Diacyl-sn-glycerol(16:1(9Z)/20:4(5Z,8Z,11Z,14Z)) + Phosphatidylethanolamine(18:1(9Z)/16:0) => 1-Acyl-sn-glycero-3-phosphoethanolamine (n-C18:1) + Triacylglycerol (16:1(9Z)/20:4(5Z,8Z,11Z,14Z)/16:0)  (cytosol)
   Genes: g815_t1

364. Phospholipid: diacylglycerol acyltransferase (16:1(9Z)/20:4(5Z,8Z,11Z,14Z)/16:0)
   1,2-Diacyl-sn-glycerol(16:1(9Z)/20:4(5Z,8Z,11Z,14Z)) + Phosphatidylethanolamine(22:6(4Z,7Z,10Z,13Z,16Z,19Z)/16:0) => 1-22:6(4Z,7Z,10Z,13Z,16Z,19Z)-2-lysophosphatidylethanolamine + Triacylglycerol (16:1(9Z)/20:4(5Z,8Z,11Z,14Z)/16:0)  (cytosol)
   Genes: g815_t1

365. Phospholipid: diacylglycerol acyltransferase (16:0/20:5(5Z,8Z,11Z,14Z,17Z)/20:4(5Z,8Z,11Z,14Z))
   1,2-Diacyl-sn-glycerol(16:0/20:5(5Z,8Z,11Z,14Z,17Z)) + Phosphatidylcholine(16:1(9Z)/20:4(5Z,8Z,11Z,14Z)) => 1-16:1(9Z)-2-lysophosphatidylcholine + Triacylglycerol (16:0/20:5(5Z,8Z,11Z,14Z,17Z)/20:4(5Z,8Z,11Z,14Z))  (cytosol)
   Genes: g815_t1

366. Phospholipid: diacylglycerol acyltransferase (16:0/20:5(5Z,8Z,11Z,14Z,17Z)/20:4(5Z,8Z,11Z,14Z))
   1,2-Diacyl-sn-glycerol(16:0/20:5(5Z,8Z,11Z,14Z,17Z)) + Phosphatidylcholine(20:5(5Z,8Z,11Z,14Z,17Z)/20:4(5Z,8Z,11Z,14Z)) => 1-20:5(5Z,8Z,11Z,14Z,17Z)-2-lysophosphatidylcholine + Triacylglycerol (16:0/20:5(5Z,8Z,11Z,14Z,17Z)/20:4(5Z,8Z,11Z,14Z))  (cytosol)
   Genes: g815_t1

367. Phospholipid: diacylglycerol acyltransferase (16:1(9Z)/20:4(5Z,8Z,11Z,14Z)/16:0)
   1,2-Diacyl-sn-glycerol(16:1(9Z)/20:4(5Z,8Z,11Z,14Z)) + Phosphatidylethanolamine(18:2(9Z,12Z)/16:0) => 1-18:2(9Z,12Z)-2-lysophosphatidylethanolamine + Triacylglycerol (16:1(9Z)/20:4(5Z,8Z,11Z,14Z)/16:0)  (cytosol)
   Genes: g815_t1

368. Phospholipid: diacylglycerol acyltransferase (16:1(9Z)/14:0/16:0)
   1,2-Diacyl-sn-glycerol(16:1(9Z)/14:0) + Phosphatidylcholine(16:1(9Z)/16:0) => 1-16:1(9Z)-2-lysophosphatidylcholine + Triacylglycerol (16:1(9Z)/14:0/16:0)  (cytosol)
   Genes: g815_t1

369. Phospholipid: diacylglycerol acyltransferase (16:1(9Z)/14:0/16:0)
   1,2-Diacyl-sn-glycerol(16:1(9Z)/14:0) + Phosphatidylcholine(20:5(5Z,8Z,11Z,14Z,17Z)/16:0) => 1-20:5(5Z,8Z,11Z,14Z,17Z)-2-lysophosphatidylcholine + Triacylglycerol (16:1(9Z)/14:0/16:0)  (cytosol)
   Genes: g815_t1

370. Phospholipid: diacylglycerol acyltransferase (22:6(4Z,7Z,10Z,13Z,16Z,19Z)/20:5(5Z,8Z,11Z,14Z,17Z)/20:4(5Z,8Z,11Z,14Z))
   1,2-Diacyl-sn-glycerol(22:6(4Z,7Z,10Z,13Z,16Z,19Z)/20:5(5Z,8Z,11Z,14Z,17Z)) + Phosphatidylcholine(18:1(9Z)/20:4(5Z,8Z,11Z,14Z)) => 1-18:1(9Z)-2-lysophosphatidylcholine + Triacylglycerol (22:6(4Z,7Z,10Z,13Z,16Z,19Z)/20:5(5Z,8Z,11Z,14Z,17Z)/20:4(5Z,8Z,11Z,14Z))  (cytosol)
   Genes: g815_t1

371. Phospholipid: diacylglycerol acyltransferase (16:0/20:5(5Z,8Z,11Z,14Z,17Z)/18:3(6Z,9Z,12Z))
   1,2-Diacyl-sn-glycerol(16:0/20:5(5Z,8Z,11Z,14Z,17Z)) + Phosphatidylcholine(16:1(9Z)/18:3(6Z,9Z,12Z)) => 1-16:1(9Z)-2-lysophosphatidylcholine + Triacylglycerol (16:0/20:5(5Z,8Z,11Z,14Z,17Z)/18:3(6Z,9Z,12Z))  (cytosol)
   Genes: g815_t1

372. Phospholipid: diacylglycerol acyltransferase (16:0/20:5(5Z,8Z,11Z,14Z,17Z)/18:3(6Z,9Z,12Z))
   1,2-Diacyl-sn-glycerol(16:0/20:5(5Z,8Z,11Z,14Z,17Z)) + Phosphatidylcholine(20:5(5Z,8Z,11Z,14Z,17Z)/18:3(6Z,9Z,12Z)) => 1-20:5(5Z,8Z,11Z,14Z,17Z)-2-lysophosphatidylcholine + Triacylglycerol (16:0/20:5(5Z,8Z,11Z,14Z,17Z)/18:3(6Z,9Z,12Z))  (cytosol)
   Genes: g815_t1

373. Phospholipid: diacylglycerol acyltransferase (22:6(4Z,7Z,10Z,13Z,16Z,19Z)/20:5(5Z,8Z,11Z,14Z,17Z)/20:4(5Z,8Z,11Z,14Z))
   1,2-Diacyl-sn-glycerol(22:6(4Z,7Z,10Z,13Z,16Z,19Z)/20:5(5Z,8Z,11Z,14Z,17Z)) + Phosphatidylcholine(22:6(4Z,7Z,10Z,13Z,16Z,19Z)/20:4(5Z,8Z,11Z,14Z)) => 1-22:6(4Z,7Z,10Z,13Z,16Z,19Z)-2-lysophosphatidylcholine + Triacylglycerol (22:6(4Z,7Z,10Z,13Z,16Z,19Z)/20:5(5Z,8Z,11Z,14Z,17Z)/20:4(5Z,8Z,11Z,14Z))  (cytosol)
   Genes: g815_t1

374. Phospholipid: diacylglycerol acyltransferase (16:0/20:5(5Z,8Z,11Z,14Z,17Z)/22:6(4Z,7Z,10Z,13Z,16Z,19Z))
   1,2-Diacyl-sn-glycerol(16:0/20:5(5Z,8Z,11Z,14Z,17Z)) + Phosphatidylcholine(20:5(5Z,8Z,11Z,14Z,17Z)/22:6(4Z,7Z,10Z,13Z,16Z,19Z)) => 1-20:5(5Z,8Z,11Z,14Z,17Z)-2-lysophosphatidylcholine + Triacylglycerol (16:0/20:5(5Z,8Z,11Z,14Z,17Z)/22:6(4Z,7Z,10Z,13Z,16Z,19Z))  (cytosol)
   Genes: g815_t1

375. Phospholipid: diacylglycerol acyltransferase (16:1(9Z)/16:1(9Z)/18:3(6Z,9Z,12Z))
   1,2-Diacyl-sn-glycerol(16:1(9Z)/16:1(9Z)) + Phosphatidylcholine(14:0/18:3(6Z,9Z,12Z)) => 1-14:0-2-lysophosphatidylcholine + Triacylglycerol (16:1(9Z)/16:1(9Z)/18:3(6Z,9Z,12Z))  (cytosol)
   Genes: g815_t1

376. Phospholipid: diacylglycerol acyltransferase (22:6(4Z,7Z,10Z,13Z,16Z,19Z)/20:5(5Z,8Z,11Z,14Z,17Z)/20:4(5Z,8Z,11Z,14Z))
   1,2-Diacyl-sn-glycerol(22:6(4Z,7Z,10Z,13Z,16Z,19Z)/20:5(5Z,8Z,11Z,14Z,17Z)) + Phosphatidylethanolamine(14:0/20:4(5Z,8Z,11Z,14Z)) => 1-Acyl-sn-glycero-3-phosphoethanolamine (n-C14:0) + Triacylglycerol (22:6(4Z,7Z,10Z,13Z,16Z,19Z)/20:5(5Z,8Z,11Z,14Z,17Z)/20:4(5Z,8Z,11Z,14Z))  (cytosol)
   Genes: g815_t1

377. Phospholipid: diacylglycerol acyltransferase (16:1(9Z)/16:1(9Z)/18:3(6Z,9Z,12Z))
   1,2-Diacyl-sn-glycerol(16:1(9Z)/16:1(9Z)) + Phosphatidylcholine(16:0/18:3(6Z,9Z,12Z)) => 1-16:0-2-lysophosphatidylcholine + Triacylglycerol (16:1(9Z)/16:1(9Z)/18:3(6Z,9Z,12Z))  (cytosol)
   Genes: g815_t1

378. Phospholipid: diacylglycerol acyltransferase (16:1(9Z)/16:1(9Z)/18:3(6Z,9Z,12Z))
   1,2-Diacyl-sn-glycerol(16:1(9Z)/16:1(9Z)) + Phosphatidylcholine(18:0/18:3(6Z,9Z,12Z)) => 1-18:0-2-lysophosphatidylcholine + Triacylglycerol (16:1(9Z)/16:1(9Z)/18:3(6Z,9Z,12Z))  (cytosol)
   Genes: g815_t1

379. Phospholipid: diacylglycerol acyltransferase (16:1(9Z)/16:1(9Z)/18:3(6Z,9Z,12Z))
   1,2-Diacyl-sn-glycerol(16:1(9Z)/16:1(9Z)) + Phosphatidylcholine(18:1(9Z)/18:3(6Z,9Z,12Z)) => 1-18:1(9Z)-2-lysophosphatidylcholine + Triacylglycerol (16:1(9Z)/16:1(9Z)/18:3(6Z,9Z,12Z))  (cytosol)
   Genes: g815_t1

380. Phospholipid: diacylglycerol acyltransferase (16:1(9Z)/16:1(9Z)/18:3(6Z,9Z,12Z))
   1,2-Diacyl-sn-glycerol(16:1(9Z)/16:1(9Z)) + Phosphatidylcholine(22:6(4Z,7Z,10Z,13Z,16Z,19Z)/18:3(6Z,9Z,12Z)) => 1-22:6(4Z,7Z,10Z,13Z,16Z,19Z)-2-lysophosphatidylcholine + Triacylglycerol (16:1(9Z)/16:1(9Z)/18:3(6Z,9Z,12Z))  (cytosol)
   Genes: g815_t1

381. Phospholipid: diacylglycerol acyltransferase (16:1(9Z)/16:1(9Z)/18:3(6Z,9Z,12Z))
   1,2-Diacyl-sn-glycerol(16:1(9Z)/16:1(9Z)) + Phosphatidylethanolamine(14:0/18:3(6Z,9Z,12Z)) => 1-Acyl-sn-glycero-3-phosphoethanolamine (n-C14:0) + Triacylglycerol (16:1(9Z)/16:1(9Z)/18:3(6Z,9Z,12Z))  (cytosol)
   Genes: g815_t1

382. Phospholipid: diacylglycerol acyltransferase (16:1(9Z)/16:1(9Z)/18:3(6Z,9Z,12Z))
   1,2-Diacyl-sn-glycerol(16:1(9Z)/16:1(9Z)) + Phosphatidylethanolamine(16:0/18:3(6Z,9Z,12Z)) => 1-Acyl-sn-glycero-3-phosphoethanolamine (n-C16:0) + Triacylglycerol (16:1(9Z)/16:1(9Z)/18:3(6Z,9Z,12Z))  (cytosol)
   Genes: g815_t1

383. Phospholipid: diacylglycerol acyltransferase (16:1(9Z)/16:1(9Z)/18:3(6Z,9Z,12Z))
   1,2-Diacyl-sn-glycerol(16:1(9Z)/16:1(9Z)) + Phosphatidylethanolamine(16:1(9Z)/18:3(6Z,9Z,12Z)) => 1-Acyl-sn-glycero-3-phosphoethanolamine (n-C16:1) + Triacylglycerol (16:1(9Z)/16:1(9Z)/18:3(6Z,9Z,12Z))  (cytosol)
   Genes: g815_t1

384. Phospholipid: diacylglycerol acyltransferase (16:1(9Z)/16:1(9Z)/18:3(6Z,9Z,12Z))
   1,2-Diacyl-sn-glycerol(16:1(9Z)/16:1(9Z)) + Phosphatidylethanolamine(18:2(9Z,12Z)/18:3(6Z,9Z,12Z)) => 1-18:2(9Z,12Z)-2-lysophosphatidylethanolamine + Triacylglycerol (16:1(9Z)/16:1(9Z)/18:3(6Z,9Z,12Z))  (cytosol)
   Genes: g815_t1

385. Phospholipid: diacylglycerol acyltransferase (22:6(4Z,7Z,10Z,13Z,16Z,19Z)/20:5(5Z,8Z,11Z,14Z,17Z)/20:4(5Z,8Z,11Z,14Z))
   1,2-Diacyl-sn-glycerol(22:6(4Z,7Z,10Z,13Z,16Z,19Z)/20:5(5Z,8Z,11Z,14Z,17Z)) + Phosphatidylethanolamine(16:0/20:4(5Z,8Z,11Z,14Z)) => 1-Acyl-sn-glycero-3-phosphoethanolamine (n-C16:0) + Triacylglycerol (22:6(4Z,7Z,10Z,13Z,16Z,19Z)/20:5(5Z,8Z,11Z,14Z,17Z)/20:4(5Z,8Z,11Z,14Z))  (cytosol)
   Genes: g815_t1

386. Phospholipid: diacylglycerol acyltransferase (16:0/20:5(5Z,8Z,11Z,14Z,17Z)/18:2(9Z,12Z))
   1,2-Diacyl-sn-glycerol(16:0/20:5(5Z,8Z,11Z,14Z,17Z)) + Phosphatidylcholine(16:1(9Z)/18:2(9Z,12Z)) => 1-16:1(9Z)-2-lysophosphatidylcholine + Triacylglycerol (16:0/20:5(5Z,8Z,11Z,14Z,17Z)/18:2(9Z,12Z))  (cytosol)
   Genes: g815_t1

387. Phospholipid: diacylglycerol acyltransferase (16:1(9Z)/16:1(9Z)/18:3(6Z,9Z,12Z))
   1,2-Diacyl-sn-glycerol(16:1(9Z)/16:1(9Z)) + Phosphatidylethanolamine(18:1(9Z)/18:3(6Z,9Z,12Z)) => 1-Acyl-sn-glycero-3-phosphoethanolamine (n-C18:1) + Triacylglycerol (16:1(9Z)/16:1(9Z)/18:3(6Z,9Z,12Z))  (cytosol)
   Genes: g815_t1

388. Phospholipid: diacylglycerol acyltransferase (16:1(9Z)/16:1(9Z)/18:3(6Z,9Z,12Z))
   1,2-Diacyl-sn-glycerol(16:1(9Z)/16:1(9Z)) + Phosphatidylethanolamine(22:6(4Z,7Z,10Z,13Z,16Z,19Z)/18:3(6Z,9Z,12Z)) => 1-22:6(4Z,7Z,10Z,13Z,16Z,19Z)-2-lysophosphatidylethanolamine + Triacylglycerol (16:1(9Z)/16:1(9Z)/18:3(6Z,9Z,12Z))  (cytosol)
   Genes: g815_t1

389. Phospholipid: diacylglycerol acyltransferase (16:0/20:5(5Z,8Z,11Z,14Z,17Z)/22:6(4Z,7Z,10Z,13Z,16Z,19Z))
   1,2-Diacyl-sn-glycerol(16:0/20:5(5Z,8Z,11Z,14Z,17Z)) + Phosphatidylcholine(16:1(9Z)/22:6(4Z,7Z,10Z,13Z,16Z,19Z)) => 1-16:1(9Z)-2-lysophosphatidylcholine + Triacylglycerol (16:0/20:5(5Z,8Z,11Z,14Z,17Z)/22:6(4Z,7Z,10Z,13Z,16Z,19Z))  (cytosol)
   Genes: g815_t1

390. Phospholipid: diacylglycerol acyltransferase (16:0/20:5(5Z,8Z,11Z,14Z,17Z)/18:2(9Z,12Z))
   1,2-Diacyl-sn-glycerol(16:0/20:5(5Z,8Z,11Z,14Z,17Z)) + Phosphatidylcholine(18:2(9Z,12Z)/18:2(9Z,12Z)) => 1-18:2(9Z,12Z)-2-lysophosphatidylcholine + Triacylglycerol (16:0/20:5(5Z,8Z,11Z,14Z,17Z)/18:2(9Z,12Z))  (cytosol)
   Genes: g815_t1

391. Phospholipid: diacylglycerol acyltransferase (16:0/20:5(5Z,8Z,11Z,14Z,17Z)/18:2(9Z,12Z))
   1,2-Diacyl-sn-glycerol(16:0/20:5(5Z,8Z,11Z,14Z,17Z)) + Phosphatidylcholine(20:5(5Z,8Z,11Z,14Z,17Z)/18:2(9Z,12Z)) => 1-20:5(5Z,8Z,11Z,14Z,17Z)-2-lysophosphatidylcholine + Triacylglycerol (16:0/20:5(5Z,8Z,11Z,14Z,17Z)/18:2(9Z,12Z))  (cytosol)
   Genes: g815_t1

392. Phospholipid: diacylglycerol acyltransferase (22:6(4Z,7Z,10Z,13Z,16Z,19Z)/20:5(5Z,8Z,11Z,14Z,17Z)/20:4(5Z,8Z,11Z,14Z))
   1,2-Diacyl-sn-glycerol(22:6(4Z,7Z,10Z,13Z,16Z,19Z)/20:5(5Z,8Z,11Z,14Z,17Z)) + Phosphatidylethanolamine(16:1(9Z)/20:4(5Z,8Z,11Z,14Z)) => 1-Acyl-sn-glycero-3-phosphoethanolamine (n-C16:1) + Triacylglycerol (22:6(4Z,7Z,10Z,13Z,16Z,19Z)/20:5(5Z,8Z,11Z,14Z,17Z)/20:4(5Z,8Z,11Z,14Z))  (cytosol)
   Genes: g815_t1

393. Phospholipid: diacylglycerol acyltransferase (18:1(9Z)/16:1(9Z)/16:1(9Z))
   1,2-Diacyl-sn-glycerol(18:1(9Z)/16:1(9Z)) + Phosphatidylcholine(14:0/16:1(9Z)) => 1-14:0-2-lysophosphatidylcholine + Triacylglycerol (18:1(9Z)/16:1(9Z)/16:1(9Z))  (cytosol)
   Genes: g815_t1

394. Phospholipid: diacylglycerol acyltransferase (18:1(9Z)/16:1(9Z)/16:1(9Z))
   1,2-Diacyl-sn-glycerol(18:1(9Z)/16:1(9Z)) + Phosphatidylcholine(16:0/16:1(9Z)) => 1-16:0-2-lysophosphatidylcholine + Triacylglycerol (18:1(9Z)/16:1(9Z)/16:1(9Z))  (cytosol)
   Genes: g815_t1

395. Phospholipid: diacylglycerol acyltransferase (16:1(9Z)/16:1(9Z)/18:2(9Z,12Z))
   1,2-Diacyl-sn-glycerol(16:1(9Z)/16:1(9Z)) + Phosphatidylcholine(14:0/18:2(9Z,12Z)) => 1-14:0-2-lysophosphatidylcholine + Triacylglycerol (16:1(9Z)/16:1(9Z)/18:2(9Z,12Z))  (cytosol)
   Genes: g815_t1

396. Phospholipid: diacylglycerol acyltransferase (18:1(9Z)/16:1(9Z)/16:1(9Z))
   1,2-Diacyl-sn-glycerol(18:1(9Z)/16:1(9Z)) + Phosphatidylcholine(18:0/16:1(9Z)) => 1-18:0-2-lysophosphatidylcholine + Triacylglycerol (18:1(9Z)/16:1(9Z)/16:1(9Z))  (cytosol)
   Genes: g815_t1

397. Phospholipid: diacylglycerol acyltransferase (18:1(9Z)/16:1(9Z)/16:1(9Z))
   1,2-Diacyl-sn-glycerol(18:1(9Z)/16:1(9Z)) + Phosphatidylcholine(18:1(9Z)/16:1(9Z)) => 1-18:1(9Z)-2-lysophosphatidylcholine + Triacylglycerol (18:1(9Z)/16:1(9Z)/16:1(9Z))  (cytosol)
   Genes: g815_t1

398. Phospholipid: diacylglycerol acyltransferase (18:1(9Z)/16:1(9Z)/16:1(9Z))
   1,2-Diacyl-sn-glycerol(18:1(9Z)/16:1(9Z)) + Phosphatidylcholine(22:6(4Z,7Z,10Z,13Z,16Z,19Z)/16:1(9Z)) => 1-22:6(4Z,7Z,10Z,13Z,16Z,19Z)-2-lysophosphatidylcholine + Triacylglycerol (18:1(9Z)/16:1(9Z)/16:1(9Z))  (cytosol)
   Genes: g815_t1

399. Phospholipid: diacylglycerol acyltransferase (18:1(9Z)/16:1(9Z)/16:1(9Z))
   1,2-Diacyl-sn-glycerol(18:1(9Z)/16:1(9Z)) + Phosphatidylethanolamine(14:0/16:1(9Z)) => 1-Acyl-sn-glycero-3-phosphoethanolamine (n-C14:0) + Triacylglycerol (18:1(9Z)/16:1(9Z)/16:1(9Z))  (cytosol)
   Genes: g815_t1

400. Phospholipid: diacylglycerol acyltransferase (16:1(9Z)/16:1(9Z)/18:2(9Z,12Z))
   1,2-Diacyl-sn-glycerol(16:1(9Z)/16:1(9Z)) + Phosphatidylcholine(16:0/18:2(9Z,12Z)) => 1-16:0-2-lysophosphatidylcholine + Triacylglycerol (16:1(9Z)/16:1(9Z)/18:2(9Z,12Z))  (cytosol)
   Genes: g815_t1

401. Phospholipid: diacylglycerol acyltransferase (16:1(9Z)/16:1(9Z)/18:2(9Z,12Z))
   1,2-Diacyl-sn-glycerol(16:1(9Z)/16:1(9Z)) + Phosphatidylcholine(18:0/18:2(9Z,12Z)) => 1-18:0-2-lysophosphatidylcholine + Triacylglycerol (16:1(9Z)/16:1(9Z)/18:2(9Z,12Z))  (cytosol)
   Genes: g815_t1

402. Phospholipid: diacylglycerol acyltransferase (16:1(9Z)/16:1(9Z)/18:2(9Z,12Z))
   1,2-Diacyl-sn-glycerol(16:1(9Z)/16:1(9Z)) + Phosphatidylcholine(18:1(9Z)/18:2(9Z,12Z)) => 1-18:1(9Z)-2-lysophosphatidylcholine + Triacylglycerol (16:1(9Z)/16:1(9Z)/18:2(9Z,12Z))  (cytosol)
   Genes: g815_t1

403. Phospholipid: diacylglycerol acyltransferase (16:1(9Z)/16:1(9Z)/18:2(9Z,12Z))
   1,2-Diacyl-sn-glycerol(16:1(9Z)/16:1(9Z)) + Phosphatidylcholine(22:6(4Z,7Z,10Z,13Z,16Z,19Z)/18:2(9Z,12Z)) => 1-22:6(4Z,7Z,10Z,13Z,16Z,19Z)-2-lysophosphatidylcholine + Triacylglycerol (16:1(9Z)/16:1(9Z)/18:2(9Z,12Z))  (cytosol)
   Genes: g815_t1

404. Phospholipid: diacylglycerol acyltransferase (16:1(9Z)/16:1(9Z)/18:2(9Z,12Z))
   1,2-Diacyl-sn-glycerol(16:1(9Z)/16:1(9Z)) + Phosphatidylethanolamine(14:0/18:2(9Z,12Z)) => 1-Acyl-sn-glycero-3-phosphoethanolamine (n-C14:0) + Triacylglycerol (16:1(9Z)/16:1(9Z)/18:2(9Z,12Z))  (cytosol)
   Genes: g815_t1

405. Phospholipid: diacylglycerol acyltransferase (18:1(9Z)/16:1(9Z)/16:1(9Z))
   1,2-Diacyl-sn-glycerol(18:1(9Z)/16:1(9Z)) + Phosphatidylethanolamine(16:0/16:1(9Z)) => 1-Acyl-sn-glycero-3-phosphoethanolamine (n-C16:0) + Triacylglycerol (18:1(9Z)/16:1(9Z)/16:1(9Z))  (cytosol)
   Genes: g815_t1

406. Phospholipid: diacylglycerol acyltransferase (18:1(9Z)/16:1(9Z)/16:1(9Z))
   1,2-Diacyl-sn-glycerol(18:1(9Z)/16:1(9Z)) + Phosphatidylethanolamine (dihexadec-9enoyl, n-C16:1) => 1-Acyl-sn-glycero-3-phosphoethanolamine (n-C16:1) + Triacylglycerol (18:1(9Z)/16:1(9Z)/16:1(9Z))  (cytosol)
   Genes: g815_t1

407. Phospholipid: diacylglycerol acyltransferase (18:1(9Z)/16:1(9Z)/16:1(9Z))
   1,2-Diacyl-sn-glycerol(18:1(9Z)/16:1(9Z)) + Phosphatidylethanolamine(18:1(9Z)/16:1(9Z)) => 1-Acyl-sn-glycero-3-phosphoethanolamine (n-C18:1) + Triacylglycerol (18:1(9Z)/16:1(9Z)/16:1(9Z))  (cytosol)
   Genes: g815_t1

408. Phospholipid: diacylglycerol acyltransferase (16:1(9Z)/16:1(9Z)/18:2(9Z,12Z))
   1,2-Diacyl-sn-glycerol(16:1(9Z)/16:1(9Z)) + Phosphatidylethanolamine(16:0/18:2(9Z,12Z)) => 1-Acyl-sn-glycero-3-phosphoethanolamine (n-C16:0) + Triacylglycerol (16:1(9Z)/16:1(9Z)/18:2(9Z,12Z))  (cytosol)
   Genes: g815_t1

409. Phospholipid: diacylglycerol acyltransferase (16:1(9Z)/16:1(9Z)/18:2(9Z,12Z))
   1,2-Diacyl-sn-glycerol(16:1(9Z)/16:1(9Z)) + Phosphatidylethanolamine(16:1(9Z)/18:2(9Z,12Z)) => 1-Acyl-sn-glycero-3-phosphoethanolamine (n-C16:1) + Triacylglycerol (16:1(9Z)/16:1(9Z)/18:2(9Z,12Z))  (cytosol)
   Genes: g815_t1

410. Phospholipid: diacylglycerol acyltransferase (18:1(9Z)/16:1(9Z)/16:1(9Z))
   1,2-Diacyl-sn-glycerol(18:1(9Z)/16:1(9Z)) + Phosphatidylethanolamine(22:6(4Z,7Z,10Z,13Z,16Z,19Z)/16:1(9Z)) => 1-22:6(4Z,7Z,10Z,13Z,16Z,19Z)-2-lysophosphatidylethanolamine + Triacylglycerol (18:1(9Z)/16:1(9Z)/16:1(9Z))  (cytosol)
   Genes: g815_t1

411. Phospholipid: diacylglycerol acyltransferase (22:6(4Z,7Z,10Z,13Z,16Z,19Z)/20:5(5Z,8Z,11Z,14Z,17Z)/20:4(5Z,8Z,11Z,14Z))
   1,2-Diacyl-sn-glycerol(22:6(4Z,7Z,10Z,13Z,16Z,19Z)/20:5(5Z,8Z,11Z,14Z,17Z)) + Phosphatidylethanolamine(18:2(9Z,12Z)/20:4(5Z,8Z,11Z,14Z)) => 1-18:2(9Z,12Z)-2-lysophosphatidylethanolamine + Triacylglycerol (22:6(4Z,7Z,10Z,13Z,16Z,19Z)/20:5(5Z,8Z,11Z,14Z,17Z)/20:4(5Z,8Z,11Z,14Z))  (cytosol)
   Genes: g815_t1

412. Phospholipid: diacylglycerol acyltransferase (18:1(9Z)/16:1(9Z)/16:1(9Z))
   1,2-Diacyl-sn-glycerol(18:1(9Z)/16:1(9Z)) + Phosphatidylethanolamine(18:2(9Z,12Z)/16:1(9Z)) => 1-18:2(9Z,12Z)-2-lysophosphatidylethanolamine + Triacylglycerol (18:1(9Z)/16:1(9Z)/16:1(9Z))  (cytosol)
   Genes: g815_t1

413. Phospholipid: diacylglycerol acyltransferase (16:1(9Z)/20:4(5Z,8Z,11Z,14Z)/16:1(9Z))
   1,2-Diacyl-sn-glycerol(16:1(9Z)/20:4(5Z,8Z,11Z,14Z)) + Phosphatidylcholine(14:0/16:1(9Z)) => 1-14:0-2-lysophosphatidylcholine + Triacylglycerol (16:1(9Z)/20:4(5Z,8Z,11Z,14Z)/16:1(9Z))  (cytosol)
   Genes: g815_t1

414. Phospholipid: diacylglycerol acyltransferase (16:1(9Z)/20:4(5Z,8Z,11Z,14Z)/16:1(9Z))
   1,2-Diacyl-sn-glycerol(16:1(9Z)/20:4(5Z,8Z,11Z,14Z)) + Phosphatidylcholine(16:0/16:1(9Z)) => 1-16:0-2-lysophosphatidylcholine + Triacylglycerol (16:1(9Z)/20:4(5Z,8Z,11Z,14Z)/16:1(9Z))  (cytosol)
   Genes: g815_t1

415. Phospholipid: diacylglycerol acyltransferase (16:1(9Z)/20:4(5Z,8Z,11Z,14Z)/16:1(9Z))
   1,2-Diacyl-sn-glycerol(16:1(9Z)/20:4(5Z,8Z,11Z,14Z)) + Phosphatidylcholine(18:0/16:1(9Z)) => 1-18:0-2-lysophosphatidylcholine + Triacylglycerol (16:1(9Z)/20:4(5Z,8Z,11Z,14Z)/16:1(9Z))  (cytosol)
   Genes: g815_t1

416. Phospholipid: diacylglycerol acyltransferase (16:1(9Z)/20:4(5Z,8Z,11Z,14Z)/16:1(9Z))
   1,2-Diacyl-sn-glycerol(16:1(9Z)/20:4(5Z,8Z,11Z,14Z)) + Phosphatidylcholine(18:1(9Z)/16:1(9Z)) => 1-18:1(9Z)-2-lysophosphatidylcholine + Triacylglycerol (16:1(9Z)/20:4(5Z,8Z,11Z,14Z)/16:1(9Z))  (cytosol)
   Genes: g815_t1

417. Phospholipid: diacylglycerol acyltransferase (16:1(9Z)/16:1(9Z)/18:2(9Z,12Z))
   1,2-Diacyl-sn-glycerol(16:1(9Z)/16:1(9Z)) + Phosphatidylethanolamine(18:2(9Z,12Z)/18:2(9Z,12Z)) => 1-18:2(9Z,12Z)-2-lysophosphatidylethanolamine + Triacylglycerol (16:1(9Z)/16:1(9Z)/18:2(9Z,12Z))  (cytosol)
   Genes: g815_t1

418. Phospholipid: diacylglycerol acyltransferase (16:1(9Z)/16:1(9Z)/18:2(9Z,12Z))
   1,2-Diacyl-sn-glycerol(16:1(9Z)/16:1(9Z)) + Phosphatidylethanolamine(18:1(9Z)/18:2(9Z,12Z)) => 1-Acyl-sn-glycero-3-phosphoethanolamine (n-C18:1) + Triacylglycerol (16:1(9Z)/16:1(9Z)/18:2(9Z,12Z))  (cytosol)
   Genes: g815_t1

419. Phospholipid: diacylglycerol acyltransferase (16:1(9Z)/16:1(9Z)/18:2(9Z,12Z))
   1,2-Diacyl-sn-glycerol(16:1(9Z)/16:1(9Z)) + Phosphatidylethanolamine(22:6(4Z,7Z,10Z,13Z,16Z,19Z)/18:2(9Z,12Z)) => 1-22:6(4Z,7Z,10Z,13Z,16Z,19Z)-2-lysophosphatidylethanolamine + Triacylglycerol (16:1(9Z)/16:1(9Z)/18:2(9Z,12Z))  (cytosol)
   Genes: g815_t1

420. Phospholipid: diacylglycerol acyltransferase (14:0/20:5(5Z,8Z,11Z,14Z,17Z)/16:0)
   1,2-Diacyl-sn-glycerol(14:0/20:5(5Z,8Z,11Z,14Z,17Z)) + Phosphatidylcholine(16:1(9Z)/16:0) => 1-16:1(9Z)-2-lysophosphatidylcholine + Triacylglycerol (14:0/20:5(5Z,8Z,11Z,14Z,17Z)/16:0)  (cytosol)
   Genes: g815_t1

421. Phospholipid: diacylglycerol acyltransferase (16:1(9Z)/20:4(5Z,8Z,11Z,14Z)/16:1(9Z))
   1,2-Diacyl-sn-glycerol(16:1(9Z)/20:4(5Z,8Z,11Z,14Z)) + Phosphatidylcholine(22:6(4Z,7Z,10Z,13Z,16Z,19Z)/16:1(9Z)) => 1-22:6(4Z,7Z,10Z,13Z,16Z,19Z)-2-lysophosphatidylcholine + Triacylglycerol (16:1(9Z)/20:4(5Z,8Z,11Z,14Z)/16:1(9Z))  (cytosol)
   Genes: g815_t1

422. Phospholipid: diacylglycerol acyltransferase (16:1(9Z)/20:4(5Z,8Z,11Z,14Z)/16:1(9Z))
   1,2-Diacyl-sn-glycerol(16:1(9Z)/20:4(5Z,8Z,11Z,14Z)) + Phosphatidylethanolamine(14:0/16:1(9Z)) => 1-Acyl-sn-glycero-3-phosphoethanolamine (n-C14:0) + Triacylglycerol (16:1(9Z)/20:4(5Z,8Z,11Z,14Z)/16:1(9Z))  (cytosol)
   Genes: g815_t1

423. Phospholipid: diacylglycerol acyltransferase (16:1(9Z)/20:4(5Z,8Z,11Z,14Z)/16:1(9Z))
   1,2-Diacyl-sn-glycerol(16:1(9Z)/20:4(5Z,8Z,11Z,14Z)) + Phosphatidylethanolamine(16:0/16:1(9Z)) => 1-Acyl-sn-glycero-3-phosphoethanolamine (n-C16:0) + Triacylglycerol (16:1(9Z)/20:4(5Z,8Z,11Z,14Z)/16:1(9Z))  (cytosol)
   Genes: g815_t1

424. Phospholipid: diacylglycerol acyltransferase (14:0/20:5(5Z,8Z,11Z,14Z,17Z)/16:0)
   1,2-Diacyl-sn-glycerol(14:0/20:5(5Z,8Z,11Z,14Z,17Z)) + Phosphatidylcholine(20:5(5Z,8Z,11Z,14Z,17Z)/16:0) => 1-20:5(5Z,8Z,11Z,14Z,17Z)-2-lysophosphatidylcholine + Triacylglycerol (14:0/20:5(5Z,8Z,11Z,14Z,17Z)/16:0)  (cytosol)
   Genes: g815_t1

425. Phospholipid: diacylglycerol acyltransferase (16:1(9Z)/20:4(5Z,8Z,11Z,14Z)/16:1(9Z))
   1,2-Diacyl-sn-glycerol(16:1(9Z)/20:4(5Z,8Z,11Z,14Z)) + Phosphatidylethanolamine (dihexadec-9enoyl, n-C16:1) => 1-Acyl-sn-glycero-3-phosphoethanolamine (n-C16:1) + Triacylglycerol (16:1(9Z)/20:4(5Z,8Z,11Z,14Z)/16:1(9Z))  (cytosol)
   Genes: g815_t1

426. Phospholipid: diacylglycerol acyltransferase (16:1(9Z)/20:4(5Z,8Z,11Z,14Z)/16:1(9Z))
   1,2-Diacyl-sn-glycerol(16:1(9Z)/20:4(5Z,8Z,11Z,14Z)) + Phosphatidylethanolamine(18:1(9Z)/16:1(9Z)) => 1-Acyl-sn-glycero-3-phosphoethanolamine (n-C18:1) + Triacylglycerol (16:1(9Z)/20:4(5Z,8Z,11Z,14Z)/16:1(9Z))  (cytosol)
   Genes: g815_t1

427. Phospholipid: diacylglycerol acyltransferase (22:6(4Z,7Z,10Z,13Z,16Z,19Z)/20:5(5Z,8Z,11Z,14Z,17Z)/20:4(5Z,8Z,11Z,14Z))
   1,2-Diacyl-sn-glycerol(22:6(4Z,7Z,10Z,13Z,16Z,19Z)/20:5(5Z,8Z,11Z,14Z,17Z)) + Phosphatidylethanolamine(18:1(9Z)/20:4(5Z,8Z,11Z,14Z)) => 1-Acyl-sn-glycero-3-phosphoethanolamine (n-C18:1) + Triacylglycerol (22:6(4Z,7Z,10Z,13Z,16Z,19Z)/20:5(5Z,8Z,11Z,14Z,17Z)/20:4(5Z,8Z,11Z,14Z))  (cytosol)
   Genes: g815_t1

428. Phospholipid: diacylglycerol acyltransferase (16:1(9Z)/20:4(5Z,8Z,11Z,14Z)/16:1(9Z))
   1,2-Diacyl-sn-glycerol(16:1(9Z)/20:4(5Z,8Z,11Z,14Z)) + Phosphatidylethanolamine(22:6(4Z,7Z,10Z,13Z,16Z,19Z)/16:1(9Z)) => 1-22:6(4Z,7Z,10Z,13Z,16Z,19Z)-2-lysophosphatidylethanolamine + Triacylglycerol (16:1(9Z)/20:4(5Z,8Z,11Z,14Z)/16:1(9Z))  (cytosol)
   Genes: g815_t1

429. Phospholipid: diacylglycerol acyltransferase (16:1(9Z)/20:4(5Z,8Z,11Z,14Z)/16:1(9Z))
   1,2-Diacyl-sn-glycerol(16:1(9Z)/20:4(5Z,8Z,11Z,14Z)) + Phosphatidylethanolamine(18:2(9Z,12Z)/16:1(9Z)) => 1-18:2(9Z,12Z)-2-lysophosphatidylethanolamine + Triacylglycerol (16:1(9Z)/20:4(5Z,8Z,11Z,14Z)/16:1(9Z))  (cytosol)
   Genes: g815_t1

430. Phospholipid: diacylglycerol acyltransferase (16:0/16:1(9Z)/16:0)
   1,2-Diacyl-sn-glycerol(16:0/16:1(9Z)) + Phosphatidylcholine(16:1(9Z)/16:0) => 1-16:1(9Z)-2-lysophosphatidylcholine + Triacylglycerol (16:0/16:1(9Z)/16:0)  (cytosol)
   Genes: g815_t1

431. Phospholipid: diacylglycerol acyltransferase (22:6(4Z,7Z,10Z,13Z,16Z,19Z)/20:5(5Z,8Z,11Z,14Z,17Z)/20:4(5Z,8Z,11Z,14Z))
   1,2-Diacyl-sn-glycerol(22:6(4Z,7Z,10Z,13Z,16Z,19Z)/20:5(5Z,8Z,11Z,14Z,17Z)) + Phosphatidylethanolamine(22:6(4Z,7Z,10Z,13Z,16Z,19Z)/20:4(5Z,8Z,11Z,14Z)) => 1-22:6(4Z,7Z,10Z,13Z,16Z,19Z)-2-lysophosphatidylethanolamine + Triacylglycerol (22:6(4Z,7Z,10Z,13Z,16Z,19Z)/20:5(5Z,8Z,11Z,14Z,17Z)/20:4(5Z,8Z,11Z,14Z))  (cytosol)
   Genes: g815_t1

432. Phospholipid: diacylglycerol acyltransferase (16:0/16:1(9Z)/16:0)
   1,2-Diacyl-sn-glycerol(16:0/16:1(9Z)) + Phosphatidylcholine(20:5(5Z,8Z,11Z,14Z,17Z)/16:0) => 1-20:5(5Z,8Z,11Z,14Z,17Z)-2-lysophosphatidylcholine + Triacylglycerol (16:0/16:1(9Z)/16:0)  (cytosol)
   Genes: g815_t1

433. Phospholipid: diacylglycerol acyltransferase (22:6(4Z,7Z,10Z,13Z,16Z,19Z)/20:5(5Z,8Z,11Z,14Z,17Z)/22:6(4Z,7Z,10Z,13Z,16Z,19Z))
   1,2-Diacyl-sn-glycerol(22:6(4Z,7Z,10Z,13Z,16Z,19Z)/20:5(5Z,8Z,11Z,14Z,17Z)) + Phosphatidylcholine(14:0/22:6(4Z,7Z,10Z,13Z,16Z,19Z)) => 1-14:0-2-lysophosphatidylcholine + Triacylglycerol (22:6(4Z,7Z,10Z,13Z,16Z,19Z)/20:5(5Z,8Z,11Z,14Z,17Z)/22:6(4Z,7Z,10Z,13Z,16Z,19Z))  (cytosol)
   Genes: g815_t1

434. Phospholipid: diacylglycerol acyltransferase (16:1(9Z)/20:5(5Z,8Z,11Z,14Z,17Z)/18:3(6Z,9Z,12Z))
   1,2-Diacyl-sn-glycerol(16:1(9Z)/20:5(5Z,8Z,11Z,14Z,17Z)) + Phosphatidylcholine(14:0/18:3(6Z,9Z,12Z)) => 1-14:0-2-lysophosphatidylcholine + Triacylglycerol (16:1(9Z)/20:5(5Z,8Z,11Z,14Z,17Z)/18:3(6Z,9Z,12Z))  (cytosol)
   Genes: g815_t1

435. Phospholipid: diacylglycerol acyltransferase (16:1(9Z)/20:5(5Z,8Z,11Z,14Z,17Z)/18:3(6Z,9Z,12Z))
   1,2-Diacyl-sn-glycerol(16:1(9Z)/20:5(5Z,8Z,11Z,14Z,17Z)) + Phosphatidylcholine(16:0/18:3(6Z,9Z,12Z)) => 1-16:0-2-lysophosphatidylcholine + Triacylglycerol (16:1(9Z)/20:5(5Z,8Z,11Z,14Z,17Z)/18:3(6Z,9Z,12Z))  (cytosol)
   Genes: g815_t1

436. Phospholipid: diacylglycerol acyltransferase (16:1(9Z)/20:5(5Z,8Z,11Z,14Z,17Z)/18:3(6Z,9Z,12Z))
   1,2-Diacyl-sn-glycerol(16:1(9Z)/20:5(5Z,8Z,11Z,14Z,17Z)) + Phosphatidylcholine(18:0/18:3(6Z,9Z,12Z)) => 1-18:0-2-lysophosphatidylcholine + Triacylglycerol (16:1(9Z)/20:5(5Z,8Z,11Z,14Z,17Z)/18:3(6Z,9Z,12Z))  (cytosol)
   Genes: g815_t1

437. Phospholipid: diacylglycerol acyltransferase (16:1(9Z)/20:5(5Z,8Z,11Z,14Z,17Z)/18:3(6Z,9Z,12Z))
   1,2-Diacyl-sn-glycerol(16:1(9Z)/20:5(5Z,8Z,11Z,14Z,17Z)) + Phosphatidylcholine(18:1(9Z)/18:3(6Z,9Z,12Z)) => 1-18:1(9Z)-2-lysophosphatidylcholine + Triacylglycerol (16:1(9Z)/20:5(5Z,8Z,11Z,14Z,17Z)/18:3(6Z,9Z,12Z))  (cytosol)
   Genes: g815_t1

438. Phospholipid: diacylglycerol acyltransferase (16:1(9Z)/20:5(5Z,8Z,11Z,14Z,17Z)/18:3(6Z,9Z,12Z))
   1,2-Diacyl-sn-glycerol(16:1(9Z)/20:5(5Z,8Z,11Z,14Z,17Z)) + Phosphatidylcholine(22:6(4Z,7Z,10Z,13Z,16Z,19Z)/18:3(6Z,9Z,12Z)) => 1-22:6(4Z,7Z,10Z,13Z,16Z,19Z)-2-lysophosphatidylcholine + Triacylglycerol (16:1(9Z)/20:5(5Z,8Z,11Z,14Z,17Z)/18:3(6Z,9Z,12Z))  (cytosol)
   Genes: g815_t1

439. Phospholipid: diacylglycerol acyltransferase (22:6(4Z,7Z,10Z,13Z,16Z,19Z)/20:5(5Z,8Z,11Z,14Z,17Z)/22:6(4Z,7Z,10Z,13Z,16Z,19Z))
   1,2-Diacyl-sn-glycerol(22:6(4Z,7Z,10Z,13Z,16Z,19Z)/20:5(5Z,8Z,11Z,14Z,17Z)) + Phosphatidylcholine(16:0/22:6(4Z,7Z,10Z,13Z,16Z,19Z)) => 1-16:0-2-lysophosphatidylcholine + Triacylglycerol (22:6(4Z,7Z,10Z,13Z,16Z,19Z)/20:5(5Z,8Z,11Z,14Z,17Z)/22:6(4Z,7Z,10Z,13Z,16Z,19Z))  (cytosol)
   Genes: g815_t1

440. Phospholipid: diacylglycerol acyltransferase (16:1(9Z)/20:5(5Z,8Z,11Z,14Z,17Z)/18:3(6Z,9Z,12Z))
   1,2-Diacyl-sn-glycerol(16:1(9Z)/20:5(5Z,8Z,11Z,14Z,17Z)) + Phosphatidylethanolamine(14:0/18:3(6Z,9Z,12Z)) => 1-Acyl-sn-glycero-3-phosphoethanolamine (n-C14:0) + Triacylglycerol (16:1(9Z)/20:5(5Z,8Z,11Z,14Z,17Z)/18:3(6Z,9Z,12Z))  (cytosol)
   Genes: g815_t1

441. Phospholipid: diacylglycerol acyltransferase (16:1(9Z)/20:5(5Z,8Z,11Z,14Z,17Z)/18:3(6Z,9Z,12Z))
   1,2-Diacyl-sn-glycerol(16:1(9Z)/20:5(5Z,8Z,11Z,14Z,17Z)) + Phosphatidylethanolamine(16:0/18:3(6Z,9Z,12Z)) => 1-Acyl-sn-glycero-3-phosphoethanolamine (n-C16:0) + Triacylglycerol (16:1(9Z)/20:5(5Z,8Z,11Z,14Z,17Z)/18:3(6Z,9Z,12Z))  (cytosol)
   Genes: g815_t1

442. Phospholipid: diacylglycerol acyltransferase (16:1(9Z)/14:0/16:1(9Z))
   1,2-Diacyl-sn-glycerol(16:1(9Z)/14:0) + Phosphatidylcholine(16:1(9Z)/16:1(9Z)) => 1-16:1(9Z)-2-lysophosphatidylcholine + Triacylglycerol (16:1(9Z)/14:0/16:1(9Z))  (cytosol)
   Genes: g815_t1

443. Phospholipid: diacylglycerol acyltransferase (16:1(9Z)/14:0/16:1(9Z))
   1,2-Diacyl-sn-glycerol(16:1(9Z)/14:0) + Phosphatidylcholine(20:5(5Z,8Z,11Z,14Z,17Z)/16:1(9Z)) => 1-20:5(5Z,8Z,11Z,14Z,17Z)-2-lysophosphatidylcholine + Triacylglycerol (16:1(9Z)/14:0/16:1(9Z))  (cytosol)
   Genes: g815_t1

444. Phospholipid: diacylglycerol acyltransferase (16:1(9Z)/20:5(5Z,8Z,11Z,14Z,17Z)/18:3(6Z,9Z,12Z))
   1,2-Diacyl-sn-glycerol(16:1(9Z)/20:5(5Z,8Z,11Z,14Z,17Z)) + Phosphatidylethanolamine(16:1(9Z)/18:3(6Z,9Z,12Z)) => 1-Acyl-sn-glycero-3-phosphoethanolamine (n-C16:1) + Triacylglycerol (16:1(9Z)/20:5(5Z,8Z,11Z,14Z,17Z)/18:3(6Z,9Z,12Z))  (cytosol)
   Genes: g815_t1

445. Phospholipid: diacylglycerol acyltransferase (16:1(9Z)/20:5(5Z,8Z,11Z,14Z,17Z)/18:3(6Z,9Z,12Z))
   1,2-Diacyl-sn-glycerol(16:1(9Z)/20:5(5Z,8Z,11Z,14Z,17Z)) + Phosphatidylethanolamine(18:2(9Z,12Z)/18:3(6Z,9Z,12Z)) => 1-18:2(9Z,12Z)-2-lysophosphatidylethanolamine + Triacylglycerol (16:1(9Z)/20:5(5Z,8Z,11Z,14Z,17Z)/18:3(6Z,9Z,12Z))  (cytosol)
   Genes: g815_t1

446. Phospholipid: diacylglycerol acyltransferase (16:1(9Z)/20:5(5Z,8Z,11Z,14Z,17Z)/18:3(6Z,9Z,12Z))
   1,2-Diacyl-sn-glycerol(16:1(9Z)/20:5(5Z,8Z,11Z,14Z,17Z)) + Phosphatidylethanolamine(18:1(9Z)/18:3(6Z,9Z,12Z)) => 1-Acyl-sn-glycero-3-phosphoethanolamine (n-C18:1) + Triacylglycerol (16:1(9Z)/20:5(5Z,8Z,11Z,14Z,17Z)/18:3(6Z,9Z,12Z))  (cytosol)
   Genes: g815_t1

447. Phospholipid: diacylglycerol acyltransferase (16:1(9Z)/20:5(5Z,8Z,11Z,14Z,17Z)/18:3(6Z,9Z,12Z))
   1,2-Diacyl-sn-glycerol(16:1(9Z)/20:5(5Z,8Z,11Z,14Z,17Z)) + Phosphatidylethanolamine(22:6(4Z,7Z,10Z,13Z,16Z,19Z)/18:3(6Z,9Z,12Z)) => 1-22:6(4Z,7Z,10Z,13Z,16Z,19Z)-2-lysophosphatidylethanolamine + Triacylglycerol (16:1(9Z)/20:5(5Z,8Z,11Z,14Z,17Z)/18:3(6Z,9Z,12Z))  (cytosol)
   Genes: g815_t1

448. Phospholipid: diacylglycerol acyltransferase (16:1(9Z)/20:5(5Z,8Z,11Z,14Z,17Z)/20:4(5Z,8Z,11Z,14Z))
   1,2-Diacyl-sn-glycerol(16:1(9Z)/20:5(5Z,8Z,11Z,14Z,17Z)) + Phosphatidylcholine(14:0/20:4(5Z,8Z,11Z,14Z)) => 1-14:0-2-lysophosphatidylcholine + Triacylglycerol (16:1(9Z)/20:5(5Z,8Z,11Z,14Z,17Z)/20:4(5Z,8Z,11Z,14Z))  (cytosol)
   Genes: g815_t1

449. Phospholipid: diacylglycerol acyltransferase (16:1(9Z)/20:5(5Z,8Z,11Z,14Z,17Z)/20:4(5Z,8Z,11Z,14Z))
   1,2-Diacyl-sn-glycerol(16:1(9Z)/20:5(5Z,8Z,11Z,14Z,17Z)) + Phosphatidylcholine(16:0/20:4(5Z,8Z,11Z,14Z)) => 1-16:0-2-lysophosphatidylcholine + Triacylglycerol (16:1(9Z)/20:5(5Z,8Z,11Z,14Z,17Z)/20:4(5Z,8Z,11Z,14Z))  (cytosol)
   Genes: g815_t1

450. Phospholipid: diacylglycerol acyltransferase (16:1(9Z)/20:5(5Z,8Z,11Z,14Z,17Z)/20:4(5Z,8Z,11Z,14Z))
   1,2-Diacyl-sn-glycerol(16:1(9Z)/20:5(5Z,8Z,11Z,14Z,17Z)) + Phosphatidylcholine(18:0/20:4(5Z,8Z,11Z,14Z)) => 1-18:0-2-lysophosphatidylcholine + Triacylglycerol (16:1(9Z)/20:5(5Z,8Z,11Z,14Z,17Z)/20:4(5Z,8Z,11Z,14Z))  (cytosol)
   Genes: g815_t1

451. Phospholipid: diacylglycerol acyltransferase (22:6(4Z,7Z,10Z,13Z,16Z,19Z)/20:5(5Z,8Z,11Z,14Z,17Z)/22:6(4Z,7Z,10Z,13Z,16Z,19Z))
   1,2-Diacyl-sn-glycerol(22:6(4Z,7Z,10Z,13Z,16Z,19Z)/20:5(5Z,8Z,11Z,14Z,17Z)) + Phosphatidylcholine(18:0/22:6(4Z,7Z,10Z,13Z,16Z,19Z)) => 1-18:0-2-lysophosphatidylcholine + Triacylglycerol (22:6(4Z,7Z,10Z,13Z,16Z,19Z)/20:5(5Z,8Z,11Z,14Z,17Z)/22:6(4Z,7Z,10Z,13Z,16Z,19Z))  (cytosol)
   Genes: g815_t1

452. Phospholipid: diacylglycerol acyltransferase (16:1(9Z)/20:5(5Z,8Z,11Z,14Z,17Z)/20:4(5Z,8Z,11Z,14Z))
   1,2-Diacyl-sn-glycerol(16:1(9Z)/20:5(5Z,8Z,11Z,14Z,17Z)) + Phosphatidylcholine(18:1(9Z)/20:4(5Z,8Z,11Z,14Z)) => 1-18:1(9Z)-2-lysophosphatidylcholine + Triacylglycerol (16:1(9Z)/20:5(5Z,8Z,11Z,14Z,17Z)/20:4(5Z,8Z,11Z,14Z))  (cytosol)
   Genes: g815_t1

453. Phospholipid: diacylglycerol acyltransferase (16:1(9Z)/20:5(5Z,8Z,11Z,14Z,17Z)/20:4(5Z,8Z,11Z,14Z))
   1,2-Diacyl-sn-glycerol(16:1(9Z)/20:5(5Z,8Z,11Z,14Z,17Z)) + Phosphatidylcholine(22:6(4Z,7Z,10Z,13Z,16Z,19Z)/20:4(5Z,8Z,11Z,14Z)) => 1-22:6(4Z,7Z,10Z,13Z,16Z,19Z)-2-lysophosphatidylcholine + Triacylglycerol (16:1(9Z)/20:5(5Z,8Z,11Z,14Z,17Z)/20:4(5Z,8Z,11Z,14Z))  (cytosol)
   Genes: g815_t1

454. Phospholipid: diacylglycerol acyltransferase (16:1(9Z)/20:5(5Z,8Z,11Z,14Z,17Z)/20:4(5Z,8Z,11Z,14Z))
   1,2-Diacyl-sn-glycerol(16:1(9Z)/20:5(5Z,8Z,11Z,14Z,17Z)) + Phosphatidylethanolamine(14:0/20:4(5Z,8Z,11Z,14Z)) => 1-Acyl-sn-glycero-3-phosphoethanolamine (n-C14:0) + Triacylglycerol (16:1(9Z)/20:5(5Z,8Z,11Z,14Z,17Z)/20:4(5Z,8Z,11Z,14Z))  (cytosol)
   Genes: g815_t1

Subsystem: Triacylglycerol biosynthesis